RNA processing > messenger ribonucleoparticle (mRNP) export > mRNP remodeling > regulatory factor (LNO1)
Dioscorea dumetorum, MapMan bin assignment (PLAZA 5.0)

Identifier: 16.10.3.3
Parent bin: RNA processing > messenger ribonucleoparticle (mRNP) export > mRNP remodeling

Genes assigned to this bin (1):
- DDU256G0440
